Cell wall organisation > cutin and suberin > cuticular lipid formation > alkane-forming pathway
Pisum sativum, MapMan bin assignment (PLAZA 5.0)

Identifier: 21.9.1.7
Parent bin: Cell wall organisation > cutin and suberin > cuticular lipid formation
Child terms with annotated genes: Cell wall organisation > cutin and suberin > cuticular lipid formation > alkane-forming pathway > CER1-CER3 alkane-forming complex (14)

Cell wall organisation > cutin and suberin > cuticular lipid formation > alkane-forming pathway > CER1-CER3 alkane-forming complex (14):
- Psat0s3059g0080
- Psat0s3302g0040
- Psat1g023360
- Psat2g132000
- Psat3g001200
- Psat3g078240
- Psat3g085480
- Psat4g010320
- Psat4g163320
- Psat4g218720
- Psat5g038320
- Psat5g074200
- Psat5g112400
- Psat7g236680
